Atrazine degradation - Pelagerythrobacter marinus
KEGG pathway pmas00791
Organism: Pelagerythrobacter marinus (Prokaryotes > Bacteria > Alphaproteobacteria > Pelagerythrobacter)
Genes are placed on KEGG's reference pathway by orthology. The organism may not use every step.
Only part of this genome's gene assignments is listed here.
Class: Metabolism > Xenobiotics biodegradation and metabolism

[Reactions]
  Urea => CO2. Urea + H2O <=> CO2 + 2 Ammonia (R00131, EC 3.5.1.5). Catalysed by urease subunit alpha: ureC (NCF86_16085); urease subunit beta: NCF86_16090; urease subunit gamma: NCF86_16095.
  Urea => HCO3-. Urea + 2 H2O <=> HCO3- + 2 Ammonia (R13420, EC 3.5.1.5). Catalysed by urease subunit alpha: ureC; urease subunit beta: NCF86_16090; urease subunit gamma: NCF86_16095.
